A KEGG organism pathway
Organism: Novosphingobium aromaticivorans (Prokaryotes > Bacteria > Alphaproteobacteria > Novosphingobium)
Genes are placed on KEGG's reference pathway by orthology. The organism may not use every step.

## Reactions
* (3S,6R)-6-Isopropenyl-3-methyl-2-oxo-oxepanone => (5R)-6-Hydroxy-5-isopropenyl-2-methylhexanoate. (3S,6R)-6-Isopropenyl-3-methyl-2-oxo-oxepanone + H2O <=> (5R)-6-Hydroxy-5-isopropenyl-2-methylhexanoate (R06391, EC 3.1.1.83). Catalysed by epsilon-lactone hydrolase: Saro_3615.
* (4R,7R)-4-Isopropenyl-7-methyl-2-oxo-oxepanone => (3R)-6-Hydroxy-3-isopropenyl-heptanoate. (4R,7R)-4-Isopropenyl-7-methyl-2-oxo-oxepanone + H2O <=> (3R)-6-Hydroxy-3-isopropenyl-heptanoate (R06390, EC 3.1.1.83). Catalysed by epsilon-lactone hydrolase: Saro_3615.
* Perillyl aldehyde => Perillic acid. Perillyl aldehyde + H2O + NAD+ <=> Perillic acid + NADH + H+ (R06366, EC 1.2.1.3). Catalysed by aldehyde dehydrogenase (NAD+): Saro_1197, Saro_1104, Saro_2938, Saro_3700, Saro_2599, Saro_2801.
* (3S,6S)-6-Isopropenyl-3-methyl-2-oxo-oxepanone => (5S)-6-Hydroxy-5-isopropenyl-2-methylhexanoate. (3S,6S)-6-Isopropenyl-3-methyl-2-oxo-oxepanone + H2O <=> (5S)-6-Hydroxy-5-isopropenyl-2-methylhexanoate (R06393, EC 3.1.1.83). Catalysed by epsilon-lactone hydrolase: Saro_3615.
* (4S,7R)-4-Isopropenyl-7-methyl-2-oxo-oxepanone => (3S)-6-Hydroxy-3-isopropenyl-heptanoate. (4S,7R)-4-Isopropenyl-7-methyl-2-oxo-oxepanone + H2O <=> (3S)-6-Hydroxy-3-isopropenyl-heptanoate (R06392, EC 3.1.1.83). Catalysed by epsilon-lactone hydrolase: Saro_3615.

## Compounds on the reference map, across all species
(S)-Limonene; (-)-trans-Carveol; (-)-Carvone; (-)-Perillyl alcohol; Perillyl aldehyde; (R)-Limonene; Limonene-1,2-epoxide; Limonene-1,2-diol; (+)-(S)-Carvone; (4R,6R)-cis-Carveol; (1R,2R,4R)-Dihydrocarveol; (1R,2S,4R)-Neo-dihydrocarveol; (1R,4R)-Dihydrocarvone; (1S,2S,4R)-Iso-dihydrocarveol; (1S,2R,4R)-Neoiso-dihydrocarveol; (1S,4R)-Iso-dihydrocarvone; (4R,7R)-4-Isopropenyl-7-methyl-2-oxo-oxepanone; (3S,6R)-6-Isopropenyl-3-methyl-2-oxo-oxepanone; (3R)-6-Hydroxy-3-isopropenyl-heptanoate; (3R)-3-Isopropenyl-6-oxoheptanoate; (5R)-6-Hydroxy-5-isopropenyl-2-methylhexanoate; (3R)-3-Isopropenyl-6-oxoheptanoyl-CoA; (4S,6S)-cis-Carveol; (+)-trans-Carveol; (1R,2S,4S)-Neoiso-dihydrocarveol; (1R,2R,4S)-Iso-dihydrocarveol; (1R,4S)-Iso-dihydrocarvone; (1S,2S,4S)-Dihydrocarveol; (4S,7R)-4-Isopropenyl-7-methyl-2-oxo-oxepanone; (1S,4S)-Dihydrocarvone; (1S,2R,4S)-Neo-dihydrocarveol; (3S)-6-Hydroxy-3-isopropenyl-heptanoate; (3S,6S)-6-Isopropenyl-3-methyl-2-oxo-oxepanone; (3S)-3-Isopropenyl-6-oxoheptanoate; (5S)-6-Hydroxy-5-isopropenyl-2-methylhexanoate; (3S)-3-Isopropenyl-6-oxoheptanoyl-CoA; Perillic acid; Perillyl-CoA; 2-Hydroxy-4-isopropenylcyclohexane-1-carboxyl-CoA; 4-Isopropenyl-2-oxy-cyclohexanecarboxyl-CoA; 3-Isopropenylpimelyl-CoA; (1S,4R)-1-Hydroxy-2-oxolimonene; (4R)-7-Hydroxy-4-isopropenyl-7-methyl-2-oxo-oxepanone; (4S)-Limonene-1,2-epoxide; (1R,2R,4S)-Limonene-1,2-diol; (1R,4S)-1-Hydroxy-2-oxolimonene; (4S)-7-Hydroxy-4-isopropenyl-7-methyl-2-oxo-oxepanone

The pathway described above: Limonene and pinene degradation - Novosphingobium aromaticivorans
KEGG pathway nar00903
Class: Metabolism > Metabolism of terpenoids and polyketides
